GMP biosynthesis in Geopseudomonas guangdongensis

Class: Purine metabolism. Proteins placed by automatic annotation (unreviewed entries).

Sub-pathway: GMP from XMP (L-Gln route)
Step 1 of 1: GMP synthase (glutamine-hydrolyzing) (EC 6.3.5.2). Genes: guaA (SAMN05216580_1691, A0A1H2GBE6)
  XMP + L-glutamine + ATP + H2O = GMP + L-glutamate + AMP + diphosphate + 2 H(+) [RHEA:11680]
